# DNA replication - Streptomyces cavourensis
KEGG pathway scav03030
Organism: Streptomyces cavourensis (Prokaryotes > Bacteria > Actinomycetota > Streptomyces)
Derived from the reference map by orthology, which does not show that the pathway is active here.
Class: Genetic Information Processing > Replication and repair

Genes:
CVT27_04225: 3'-5' exonuclease [K02342; EC 2.7.7.7]
CVT27_05865: DNA polymerase III subunit epsilon [K02342; EC 2.7.7.7]
CVT27_09985: DNA polymerase III [K02342; EC 2.7.7.7]
CVT27_27690: 3'-5' exonuclease [K02342; EC 2.7.7.7]
CVT27_06990: DNA polymerase III subunit alpha [K02337; EC 2.7.7.7]
CVT27_17445: DNA polymerase III subunit gamma and tau [K02343; EC 2.7.7.7]
CVT27_14255: DNA polymerase III subunit delta' [K02341; EC 2.7.7.7]
holA (CVT27_09375): DNA polymerase III subunit delta [K02340; EC 2.7.7.7]
CVT27_14760: DNA polymerase III subunit beta [K02338; EC 2.7.7.7]
CVT27_16315: DNA polymerase III subunit beta [K02338; EC 2.7.7.7]
CVT27_16480: replicative DNA helicase [K02314; EC 5.6.2.3]
CVT27_08860: DNA primase [K02316; EC 2.7.7.101]
CVT27_09965: single-stranded DNA-binding protein [K03111]
CVT27_16460: single-stranded DNA-binding protein [K03111]
CVT27_01830: ribonuclease HI [K03469; EC 3.1.26.4]
CVT27_08190: bifunctional RNase H/acid phosphatase [K22316; EC 3.1.26.4, 3.1.3.73]
CVT27_26315: ribonuclease HII [K03470; EC 3.1.26.4]
CVT27_06550: DNA polymerase I [K02335; EC 2.7.7.7]
CVT27_24795: DNA ligase (NAD(+)) LigA [K01972; EC 6.5.1.2]
CVT27_29195: DNA ligase (NAD(+)) LigA [K01972; EC 6.5.1.2]
